Inositol phosphate metabolism in Kluyveromyces marxianus (part 1 of 2)
Subsystem of ecModel_batch_improved (Yeast-Species-GEMs, ec_Kluyveromyces_marxianus_GEM), a genome-scale metabolic model of Kluyveromyces marxianus. It holds 192 reactions and 17 genes.

reaction | equation | compartment | EC | gene rule | PMID
r_0758: myo-inositol-1-phosphate synthase | D-glucose 6-phosphate → 1D-myo-inositol 1-phosphate | cytoplasm | 5.5.1.4 | W0TBW7_KLUMD | -
r_2828: phosphatidylinositol 4-kinase (1-16:0, 2-16:1), vacuolar membrane | 1-phosphatidyl-1D-myo-inositol (1-16:0, 2-16:1) + ATP → H+ + ADP + 1-phosphatidyl-1D-myo-inositol 4-phosphate (1-16:0, 2-16:1) | vacuolar membrane | 2.7.1.67 | W0T7R3_KLUMD | -
r_2829: phosphatidylinositol 4-kinase (1-16:1, 2-16:1), vacuolar membrane | ATP + 1-phosphatidyl-1D-myo-inositol (1-16:1, 2-16:1) → H+ + ADP + 1-phosphatidyl-1D-myo-inositol 4-phosphate (1-16:1, 2-16:1) | vacuolar membrane | 2.7.1.67 | W0T7R3_KLUMD | -
r_2830: phosphatidylinositol 4-kinase (1-18:0, 2-16:1), vacuolar membrane | ATP + 1-phosphatidyl-1D-myo-inositol (1-18:0, 2-16:1) → H+ + ADP + 1-phosphatidyl-1D-myo-inositol 4-phosphate (1-18:0, 2-16:1) | vacuolar membrane | 2.7.1.67 | W0T7R3_KLUMD | -
r_2831: phosphatidylinositol 4-kinase (1-18:1, 2-16:1), vacuolar membrane | ATP + 1-phosphatidyl-1D-myo-inositol (1-18:1, 2-16:1) → H+ + ADP + 1-phosphatidyl-1D-myo-inositol 4-phosphate (1-18:1, 2-16:1) | vacuolar membrane | 2.7.1.67 | W0T7R3_KLUMD | -
r_2832: phosphatidylinositol 4-kinase (1-16:0, 2-18:1), vacuolar membrane | ATP + 1-phosphatidyl-1D-myo-inositol (1-16:0, 2-18:1) → H+ + ADP + 1-phosphatidyl-1D-myo-inositol 4-phosphate (1-16:0, 2-18:1) | vacuolar membrane | 2.7.1.67 | W0T7R3_KLUMD | -
r_2833: phosphatidylinositol 4-kinase (1-16:1, 2-18:1), vacuolar membrane | ATP + 1-phosphatidyl-1D-myo-inositol (1-16:1, 2-18:1) → H+ + ADP + 1-phosphatidyl-1D-myo-inositol 4-phosphate (1-16:1, 2-18:1) | vacuolar membrane | 2.7.1.67 | W0T7R3_KLUMD | -
r_2834: phosphatidylinositol 4-kinase (1-18:0, 2-18:1), vacuolar membrane | ATP + 1-phosphatidyl-1D-myo-inositol (1-18:0, 2-18:1) → H+ + ADP + 1-phosphatidyl-1D-myo-inositol 4-phosphate (1-18:0, 2-18:1) | vacuolar membrane | 2.7.1.67 | W0T7R3_KLUMD | -
r_2835: phosphatidylinositol 4-kinase (1-18:1, 2-18:1), vacuolar membrane | ATP + 1-phosphatidyl-1D-myo-inositol (1-18:1, 2-18:1) → H+ + ADP + 1-phosphatidyl-1D-myo-inositol 4-phosphate (1-18:1, 2-18:1) | vacuolar membrane | 2.7.1.67 | W0T7R3_KLUMD | -
r_2844: phosphatidylinositol 4-kinase (1-16:0, 2-16:1), nucleus | ATP + 1-phosphatidyl-1D-myo-inositol (1-16:0, 2-16:1) → ADP + H+ + 1-phosphatidyl-1D-myo-inositol 4-phosphate (1-16:0, 2-16:1) | nucleus | 2.7.1.67 | W0T2U3_KLUMD | -
r_2860: PI 4-P 5-kinase (1-16:0, 2-16:1), nucleus | ATP + 1-phosphatidyl-1D-myo-inositol 4-phosphate (1-16:0, 2-16:1) → ADP + H+ + 1-phosphatidyl-1D-myo-inositol 4,5-bisphosphate (1-16:0, 2-16:1) | nucleus | 2.7.1.68 | W0TCL8_KLUMD | -
r_3090No1: PI 4,5-P2 phospholipase C (1-16:0, 2-16:1), nucleus (No1) | H2O [nucleus] + 1-phosphatidyl-1D-myo-inositol 4,5-bisphosphate (1-16:0, 2-16:1) [nucleus] + 3.2023e-07 prot_W0TJL8 [cytoplasm] → 1D-myo-inositol 1,4,5-trisphosphate [nucleus] + H+ [nucleus] + diglyceride (1-16:0, 2-16:1) [nucleus] | several | - | W0TJL8_KLUMD | -
r_0574No1: inositol-1,4,5-triphosphate 6-kinase, nucleus (No1) | 1D-myo-inositol 1,4,5-trisphosphate [nucleus] + ATP [nucleus] + H+ [nucleus] + 7.8468e-07 prot_W0TCN9 [cytoplasm] → 1D-myo-inositol 1,4,5,6-tetrakisphosphate [nucleus] + ADP [nucleus] | several | - | W0TCN9_KLUMD | -
r_0573No1: inositol-1,4,5,6- tetrakisphosphate 3-kinase, nucleus (No1) | 1D-myo-inositol 1,4,5,6-tetrakisphosphate [nucleus] + ATP [nucleus] + H+ [nucleus] + 7.8468e-07 prot_W0TCN9 [cytoplasm] → ADP [nucleus] + myo-inositol 1,3,4,5,6-pentakisphosphate [nucleus] | several | - | W0TCN9_KLUMD | -
r_0571No1: inositol-1,3,4,5,6-pentakisphosphate 2-kinase (No1) | ATP [nucleus] + H+ [nucleus] + myo-inositol 1,3,4,5,6-pentakisphosphate [nucleus] + 0.00037844 prot_W0TGM3 [cytoplasm] → ADP [nucleus] + myo-inositol hexakisphosphate [nucleus] | several | - | W0TGM3_KLUMD | -
r_0575No1: inositol-1,4,5-trisphosphate 3-kinase, nucleus (No1) | 1D-myo-inositol 1,4,5-trisphosphate [nucleus] + ATP [nucleus] + H+ [nucleus] + 7.8468e-07 prot_W0TCN9 [cytoplasm] → 1D-myo-inositol 1,3,4,5-tetrakisphosphate [nucleus] + ADP [nucleus] | several | - | W0TCN9_KLUMD | -
r_0572No1: inositol-1,3,4,5-triphosphate 6-kinase, nucleus (No1) | 1D-myo-inositol 1,3,4,5-tetrakisphosphate [nucleus] + ATP [nucleus] + H+ [nucleus] + 7.8468e-07 prot_W0TCN9 [cytoplasm] → ADP [nucleus] + myo-inositol 1,3,4,5,6-pentakisphosphate [nucleus] | several | - | W0TCN9_KLUMD | -
r_2845: phosphatidylinositol 4-kinase (1-16:1, 2-16:1), nucleus | ATP + 1-phosphatidyl-1D-myo-inositol (1-16:1, 2-16:1) → ADP + H+ + 1-phosphatidyl-1D-myo-inositol 4-phosphate (1-16:1, 2-16:1) | nucleus | 2.7.1.67 | W0T2U3_KLUMD | -
r_2861: PI 4-P 5-kinase (1-16:1, 2-16:1), nucleus | ATP + 1-phosphatidyl-1D-myo-inositol 4-phosphate (1-16:1, 2-16:1) → ADP + H+ + 1-phosphatidyl-1D-myo-inositol 4,5-bisphosphate (1-16:1, 2-16:1) | nucleus | 2.7.1.68 | W0TCL8_KLUMD | -
r_3091No1: PI 4,5-P2 phospholipase C (1-16:1, 2-16:1), nucleus (No1) | H2O [nucleus] + 1-phosphatidyl-1D-myo-inositol 4,5-bisphosphate (1-16:1, 2-16:1) [nucleus] + 3.2023e-07 prot_W0TJL8 [cytoplasm] → 1D-myo-inositol 1,4,5-trisphosphate [nucleus] + H+ [nucleus] + diglyceride (1-16:1, 2-16:1) [nucleus] | several | - | W0TJL8_KLUMD | -
r_2846: phosphatidylinositol 4-kinase (1-18:0, 2-16:1), nucleus | ATP + 1-phosphatidyl-1D-myo-inositol (1-18:0, 2-16:1) → ADP + H+ + 1-phosphatidyl-1D-myo-inositol 4-phosphate (1-18:0, 2-16:1) | nucleus | 2.7.1.67 | W0T2U3_KLUMD | -
r_2862: PI 4-P 5-kinase (1-18:0, 2-16:1), nucleus | ATP + 1-phosphatidyl-1D-myo-inositol 4-phosphate (1-18:0, 2-16:1) → ADP + H+ + 1-phosphatidyl-1D-myo-inositol 4,5-bisphosphate (1-18:0, 2-16:1) | nucleus | 2.7.1.68 | W0TCL8_KLUMD | -
r_3092No1: PI 4,5-P2 phospholipase C (1-18:0, 2-16:1), nucleus (No1) | H2O [nucleus] + 1-phosphatidyl-1D-myo-inositol 4,5-bisphosphate (1-18:0, 2-16:1) [nucleus] + 3.2023e-07 prot_W0TJL8 [cytoplasm] → 1D-myo-inositol 1,4,5-trisphosphate [nucleus] + H+ [nucleus] + diglyceride (1-18:0, 2-16:1) [nucleus] | several | - | W0TJL8_KLUMD | -
r_2847: phosphatidylinositol 4-kinase (1-18:1, 2-16:1), nucleus | ATP + 1-phosphatidyl-1D-myo-inositol (1-18:1, 2-16:1) → ADP + H+ + 1-phosphatidyl-1D-myo-inositol 4-phosphate (1-18:1, 2-16:1) | nucleus | 2.7.1.67 | W0T2U3_KLUMD | -
r_2863: PI 4-P 5-kinase (1-18:1, 2-16:1), nucleus | ATP + 1-phosphatidyl-1D-myo-inositol 4-phosphate (1-18:1, 2-16:1) → ADP + H+ + 1-phosphatidyl-1D-myo-inositol 4,5-bisphosphate (1-18:1, 2-16:1) | nucleus | 2.7.1.68 | W0TCL8_KLUMD | -
r_3093No1: PI 4,5-P2 phospholipase C (1-18:1, 2-16:1), nucleus (No1) | H2O [nucleus] + 1-phosphatidyl-1D-myo-inositol 4,5-bisphosphate (1-18:1, 2-16:1) [nucleus] + 3.2023e-07 prot_W0TJL8 [cytoplasm] → 1D-myo-inositol 1,4,5-trisphosphate [nucleus] + H+ [nucleus] + diglyceride (1-18:1, 2-16:1) [nucleus] | several | - | W0TJL8_KLUMD | -
r_2848: phosphatidylinositol 4-kinase (1-16:0, 2-18:1), nucleus | ATP + 1-phosphatidyl-1D-myo-inositol (1-16:0, 2-18:1) → ADP + H+ + 1-phosphatidyl-1D-myo-inositol 4-phosphate (1-16:0, 2-18:1) | nucleus | 2.7.1.67 | W0T2U3_KLUMD | -
r_2864: PI 4-P 5-kinase (1-16:0, 2-18:1), nucleus | ATP + 1-phosphatidyl-1D-myo-inositol 4-phosphate (1-16:0, 2-18:1) → ADP + H+ + 1-phosphatidyl-1D-myo-inositol 4,5-bisphosphate (1-16:0, 2-18:1) | nucleus | 2.7.1.68 | W0TCL8_KLUMD | -
r_3094No1: PI 4,5-P2 phospholipase C (1-16:0, 2-18:1), nucleus (No1) | H2O [nucleus] + 1-phosphatidyl-1D-myo-inositol 4,5-bisphosphate (1-16:0, 2-18:1) [nucleus] + 3.2023e-07 prot_W0TJL8 [cytoplasm] → 1D-myo-inositol 1,4,5-trisphosphate [nucleus] + H+ [nucleus] + diglyceride (1-16:0, 2-18:1) [nucleus] | several | - | W0TJL8_KLUMD | -
r_2849: phosphatidylinositol 4-kinase (1-16:1, 2-18:1), nucleus | ATP + 1-phosphatidyl-1D-myo-inositol (1-16:1, 2-18:1) → ADP + H+ + 1-phosphatidyl-1D-myo-inositol 4-phosphate (1-16:1, 2-18:1) | nucleus | 2.7.1.67 | W0T2U3_KLUMD | -
r_2865: PI 4-P 5-kinase (1-16:1, 2-18:1), nucleus | ATP + 1-phosphatidyl-1D-myo-inositol 4-phosphate (1-16:1, 2-18:1) → ADP + H+ + 1-phosphatidyl-1D-myo-inositol 4,5-bisphosphate (1-16:1, 2-18:1) | nucleus | 2.7.1.68 | W0TCL8_KLUMD | -
r_3095No1: PI 4,5-P2 phospholipase C (1-16:1, 2-18:1), nucleus (No1) | H2O [nucleus] + 1-phosphatidyl-1D-myo-inositol 4,5-bisphosphate (1-16:1, 2-18:1) [nucleus] + 3.2023e-07 prot_W0TJL8 [cytoplasm] → 1D-myo-inositol 1,4,5-trisphosphate [nucleus] + H+ [nucleus] + diglyceride (1-16:1, 2-18:1) [nucleus] | several | - | W0TJL8_KLUMD | -
r_2850: phosphatidylinositol 4-kinase (1-18:0, 2-18:1), nucleus | ATP + 1-phosphatidyl-1D-myo-inositol (1-18:0, 2-18:1) → ADP + H+ + 1-phosphatidyl-1D-myo-inositol 4-phosphate (1-18:0, 2-18:1) | nucleus | 2.7.1.67 | W0T2U3_KLUMD | -
r_2866: PI 4-P 5-kinase (1-18:0, 2-18:1), nucleus | ATP + 1-phosphatidyl-1D-myo-inositol 4-phosphate (1-18:0, 2-18:1) → ADP + H+ + 1-phosphatidyl-1D-myo-inositol 4,5-bisphosphate (1-18:0, 2-18:1) | nucleus | 2.7.1.68 | W0TCL8_KLUMD | -
r_3096No1: PI 4,5-P2 phospholipase C (1-18:0, 2-18:1), nucleus (No1) | H2O [nucleus] + 1-phosphatidyl-1D-myo-inositol 4,5-bisphosphate (1-18:0, 2-18:1) [nucleus] + 3.2023e-07 prot_W0TJL8 [cytoplasm] → 1D-myo-inositol 1,4,5-trisphosphate [nucleus] + H+ [nucleus] + diglyceride (1-18:0, 2-18:1) [nucleus] | several | - | W0TJL8_KLUMD | -
r_2851: phosphatidylinositol 4-kinase (1-18:1, 2-18:1), nucleus | ATP + 1-phosphatidyl-1D-myo-inositol (1-18:1, 2-18:1) → ADP + H+ + 1-phosphatidyl-1D-myo-inositol 4-phosphate (1-18:1, 2-18:1) | nucleus | 2.7.1.67 | W0T2U3_KLUMD | -
r_2867: PI 4-P 5-kinase (1-18:1, 2-18:1), nucleus | ATP + 1-phosphatidyl-1D-myo-inositol 4-phosphate (1-18:1, 2-18:1) → ADP + H+ + 1-phosphatidyl-1D-myo-inositol 4,5-bisphosphate (1-18:1, 2-18:1) | nucleus | 2.7.1.68 | W0TCL8_KLUMD | -
r_3097No1: PI 4,5-P2 phospholipase C (1-18:1, 2-18:1), nucleus (No1) | H2O [nucleus] + 1-phosphatidyl-1D-myo-inositol 4,5-bisphosphate (1-18:1, 2-18:1) [nucleus] + 3.2023e-07 prot_W0TJL8 [cytoplasm] → 1D-myo-inositol 1,4,5-trisphosphate [nucleus] + H+ [nucleus] + diglyceride (1-18:1, 2-18:1) [nucleus] | several | - | W0TJL8_KLUMD | -
r_2876: PI 3-P 5-kinase (1-16:0, 2-16:1), vacuolar membrane | ATP + 1-phosphatidyl-1D-myo-inositol 3-phosphate (1-16:0, 2-16:1) → H+ + ADP + 1-phosphatidyl-1D-myo-inositol 3,5-bisphosphate (1-16:0, 2-16:1) | vacuolar membrane | 2.7.1.150 | W0T809_KLUMD | -
r_2877: PI 3-P 5-kinase (1-16:1, 2-16:1), vacuolar membrane | ATP + 1-phosphatidyl-1D-myo-inositol 3-phosphate (1-16:1, 2-16:1) → H+ + ADP + 1-phosphatidyl-1D-myo-inositol 3,5-bisphosphate (1-16:1, 2-16:1) | vacuolar membrane | 2.7.1.150 | W0T809_KLUMD | -
r_2878: PI 3-P 5-kinase (1-18:0, 2-16:1), vacuolar membrane | ATP + 1-phosphatidyl-1D-myo-inositol 3-phosphate (1-18:0, 2-16:1) → H+ + ADP + 1-phosphatidyl-1D-myo-inositol 3,5-bisphosphate (1-18:0, 2-16:1) | vacuolar membrane | 2.7.1.150 | W0T809_KLUMD | -
r_2879: PI 3-P 5-kinase (1-18:1, 2-16:1), vacuolar membrane | ATP + 1-phosphatidyl-1D-myo-inositol 3-phosphate (1-18:1, 2-16:1) → H+ + ADP + 1-phosphatidyl-1D-myo-inositol 3,5-bisphosphate (1-18:1, 2-16:1) | vacuolar membrane | 2.7.1.150 | W0T809_KLUMD | -
r_2880: PI 3-P 5-kinase (1-16:0, 2-18:1), vacuolar membrane | ATP + 1-phosphatidyl-1D-myo-inositol 3-phosphate (1-16:0, 2-18:1) → H+ + ADP + 1-phosphatidyl-1D-myo-inositol 3,5-bisphosphate (1-16:0, 2-18:1) | vacuolar membrane | 2.7.1.150 | W0T809_KLUMD | -
r_2881: PI 3-P 5-kinase (1-16:1, 2-18:1), vacuolar membrane | ATP + 1-phosphatidyl-1D-myo-inositol 3-phosphate (1-16:1, 2-18:1) → H+ + ADP + 1-phosphatidyl-1D-myo-inositol 3,5-bisphosphate (1-16:1, 2-18:1) | vacuolar membrane | 2.7.1.150 | W0T809_KLUMD | -
r_2882: PI 3-P 5-kinase (1-18:0, 2-18:1), vacuolar membrane | ATP + 1-phosphatidyl-1D-myo-inositol 3-phosphate (1-18:0, 2-18:1) → H+ + ADP + 1-phosphatidyl-1D-myo-inositol 3,5-bisphosphate (1-18:0, 2-18:1) | vacuolar membrane | 2.7.1.150 | W0T809_KLUMD | -
r_2883: PI 3-P 5-kinase (1-18:1, 2-18:1), vacuolar membrane | ATP + 1-phosphatidyl-1D-myo-inositol 3-phosphate (1-18:1, 2-18:1) → H+ + ADP + 1-phosphatidyl-1D-myo-inositol 3,5-bisphosphate (1-18:1, 2-18:1) | vacuolar membrane | 2.7.1.150 | W0T809_KLUMD | -
r_3128: PI 3-P phosphatase (1-16:0, 2-16:1), ER membrane | H2O + 1-phosphatidyl-1D-myo-inositol 3-phosphate (1-16:0, 2-16:1) → phosphate + 1-phosphatidyl-1D-myo-inositol (1-16:0, 2-16:1) | endoplasmic reticulum membrane | 3.1.3.- | W0T8G6_KLUMD | -
r_3129: PI 3-P phosphatase (1-16:1, 2-16:1), ER membrane | H2O + 1-phosphatidyl-1D-myo-inositol 3-phosphate (1-16:1, 2-16:1) → phosphate + 1-phosphatidyl-1D-myo-inositol (1-16:1, 2-16:1) | endoplasmic reticulum membrane | 3.1.3.- | W0T8G6_KLUMD | -
r_3130: PI 3-P phosphatase (1-18:0, 2-16:1), ER membrane | H2O + 1-phosphatidyl-1D-myo-inositol 3-phosphate (1-18:0, 2-16:1) → phosphate + 1-phosphatidyl-1D-myo-inositol (1-18:0, 2-16:1) | endoplasmic reticulum membrane | 3.1.3.- | W0T8G6_KLUMD | -
r_3131: PI 3-P phosphatase (1-18:1, 2-16:1), ER membrane | H2O + 1-phosphatidyl-1D-myo-inositol 3-phosphate (1-18:1, 2-16:1) → phosphate + 1-phosphatidyl-1D-myo-inositol (1-18:1, 2-16:1) | endoplasmic reticulum membrane | 3.1.3.- | W0T8G6_KLUMD | -
r_3132: PI 3-P phosphatase (1-16:0, 2-18:1), ER membrane | H2O + 1-phosphatidyl-1D-myo-inositol 3-phosphate (1-16:0, 2-18:1) → phosphate + 1-phosphatidyl-1D-myo-inositol (1-16:0, 2-18:1) | endoplasmic reticulum membrane | 3.1.3.- | W0T8G6_KLUMD | -
r_3133: PI 3-P phosphatase (1-16:1, 2-18:1), ER membrane | H2O + 1-phosphatidyl-1D-myo-inositol 3-phosphate (1-16:1, 2-18:1) → phosphate + 1-phosphatidyl-1D-myo-inositol (1-16:1, 2-18:1) | endoplasmic reticulum membrane | 3.1.3.- | W0T8G6_KLUMD | -
r_3134: PI 3-P phosphatase (1-18:0, 2-18:1), ER membrane | H2O + 1-phosphatidyl-1D-myo-inositol 3-phosphate (1-18:0, 2-18:1) → phosphate + 1-phosphatidyl-1D-myo-inositol (1-18:0, 2-18:1) | endoplasmic reticulum membrane | 3.1.3.- | W0T8G6_KLUMD | -
r_3135: PI 3-P phosphatase (1-18:1, 2-18:1), ER membrane | H2O + 1-phosphatidyl-1D-myo-inositol 3-phosphate (1-18:1, 2-18:1) → phosphate + 1-phosphatidyl-1D-myo-inositol (1-18:1, 2-18:1) | endoplasmic reticulum membrane | 3.1.3.- | W0T8G6_KLUMD | -
r_3136: PI 3-P phosphatase (1-16:0, 2-16:1), Golgi membrane | H2O + 1-phosphatidyl-1D-myo-inositol 3-phosphate (1-16:0, 2-16:1) → phosphate + 1-phosphatidyl-1D-myo-inositol (1-16:0, 2-16:1) | Golgi membrane | 3.1.3.- | W0T8G6_KLUMD | -
r_2836: phosphatidylinositol 4-kinase (1-16:0, 2-16:1), Golgi membrane | 1-phosphatidyl-1D-myo-inositol (1-16:0, 2-16:1) + ATP → H+ + ADP + 1-phosphatidyl-1D-myo-inositol 4-phosphate (1-16:0, 2-16:1) | Golgi membrane | 2.7.1.67 | W0T621_KLUMD and W0T2U3_KLUMD | -
r_3168: PI 4-P phosphatase (1-16:0, 2-16:1), Golgi membrane | H2O + 1-phosphatidyl-1D-myo-inositol 4-phosphate (1-16:0, 2-16:1) → phosphate + 1-phosphatidyl-1D-myo-inositol (1-16:0, 2-16:1) | Golgi membrane | 3.1.3.- | W0T8G6_KLUMD | -
r_3137: PI 3-P phosphatase (1-16:1, 2-16:1), Golgi membrane | H2O + 1-phosphatidyl-1D-myo-inositol 3-phosphate (1-16:1, 2-16:1) → phosphate + 1-phosphatidyl-1D-myo-inositol (1-16:1, 2-16:1) | Golgi membrane | 3.1.3.- | W0T8G6_KLUMD | -
r_2837: phosphatidylinositol 4-kinase (1-16:1, 2-16:1), Golgi membrane | ATP + 1-phosphatidyl-1D-myo-inositol (1-16:1, 2-16:1) → H+ + ADP + 1-phosphatidyl-1D-myo-inositol 4-phosphate (1-16:1, 2-16:1) | Golgi membrane | 2.7.1.67 | W0T621_KLUMD and W0T2U3_KLUMD | -
r_3169: PI 4-P phosphatase (1-16:1, 2-16:1), Golgi membrane | H2O + 1-phosphatidyl-1D-myo-inositol 4-phosphate (1-16:1, 2-16:1) → phosphate + 1-phosphatidyl-1D-myo-inositol (1-16:1, 2-16:1) | Golgi membrane | 3.1.3.- | W0T8G6_KLUMD | -
r_3138: PI 3-P phosphatase (1-18:0, 2-16:1), Golgi membrane | H2O + 1-phosphatidyl-1D-myo-inositol 3-phosphate (1-18:0, 2-16:1) → phosphate + 1-phosphatidyl-1D-myo-inositol (1-18:0, 2-16:1) | Golgi membrane | 3.1.3.- | W0T8G6_KLUMD | -
r_2838: phosphatidylinositol 4-kinase (1-18:0, 2-16:1), Golgi membrane | ATP + 1-phosphatidyl-1D-myo-inositol (1-18:0, 2-16:1) → H+ + ADP + 1-phosphatidyl-1D-myo-inositol 4-phosphate (1-18:0, 2-16:1) | Golgi membrane | 2.7.1.67 | W0T621_KLUMD and W0T2U3_KLUMD | -
r_3170: PI 4-P phosphatase (1-18:0, 2-16:1), Golgi membrane | H2O + 1-phosphatidyl-1D-myo-inositol 4-phosphate (1-18:0, 2-16:1) → phosphate + 1-phosphatidyl-1D-myo-inositol (1-18:0, 2-16:1) | Golgi membrane | 3.1.3.- | W0T8G6_KLUMD | -
r_3139: PI 3-P phosphatase (1-18:1, 2-16:1), Golgi membrane | H2O + 1-phosphatidyl-1D-myo-inositol 3-phosphate (1-18:1, 2-16:1) → phosphate + 1-phosphatidyl-1D-myo-inositol (1-18:1, 2-16:1) | Golgi membrane | 3.1.3.- | W0T8G6_KLUMD | -
r_2839: phosphatidylinositol 4-kinase (1-18:1, 2-16:1), Golgi membrane | ATP + 1-phosphatidyl-1D-myo-inositol (1-18:1, 2-16:1) → H+ + ADP + 1-phosphatidyl-1D-myo-inositol 4-phosphate (1-18:1, 2-16:1) | Golgi membrane | 2.7.1.67 | W0T621_KLUMD and W0T2U3_KLUMD | -
r_3171: PI 4-P phosphatase (1-18:1, 2-16:1), Golgi membrane | H2O + 1-phosphatidyl-1D-myo-inositol 4-phosphate (1-18:1, 2-16:1) → phosphate + 1-phosphatidyl-1D-myo-inositol (1-18:1, 2-16:1) | Golgi membrane | 3.1.3.- | W0T8G6_KLUMD | -
r_3140: PI 3-P phosphatase (1-16:0, 2-18:1), Golgi membrane | H2O + 1-phosphatidyl-1D-myo-inositol 3-phosphate (1-16:0, 2-18:1) → phosphate + 1-phosphatidyl-1D-myo-inositol (1-16:0, 2-18:1) | Golgi membrane | 3.1.3.- | W0T8G6_KLUMD | -
r_2840: phosphatidylinositol 4-kinase (1-16:0, 2-18:1), Golgi membrane | ATP + 1-phosphatidyl-1D-myo-inositol (1-16:0, 2-18:1) → H+ + ADP + 1-phosphatidyl-1D-myo-inositol 4-phosphate (1-16:0, 2-18:1) | Golgi membrane | 2.7.1.67 | W0T621_KLUMD and W0T2U3_KLUMD | -
r_3172: PI 4-P phosphatase (1-16:0, 2-18:1), Golgi membrane | H2O + 1-phosphatidyl-1D-myo-inositol 4-phosphate (1-16:0, 2-18:1) → phosphate + 1-phosphatidyl-1D-myo-inositol (1-16:0, 2-18:1) | Golgi membrane | 3.1.3.- | W0T8G6_KLUMD | -
r_3141: PI 3-P phosphatase (1-16:1, 2-18:1), Golgi membrane | H2O + 1-phosphatidyl-1D-myo-inositol 3-phosphate (1-16:1, 2-18:1) → phosphate + 1-phosphatidyl-1D-myo-inositol (1-16:1, 2-18:1) | Golgi membrane | 3.1.3.- | W0T8G6_KLUMD | -
r_2841: phosphatidylinositol 4-kinase (1-16:1, 2-18:1), Golgi membrane | ATP + 1-phosphatidyl-1D-myo-inositol (1-16:1, 2-18:1) → H+ + ADP + 1-phosphatidyl-1D-myo-inositol 4-phosphate (1-16:1, 2-18:1) | Golgi membrane | 2.7.1.67 | W0T621_KLUMD and W0T2U3_KLUMD | -
r_3173: PI 4-P phosphatase (1-16:1, 2-18:1), Golgi membrane | H2O + 1-phosphatidyl-1D-myo-inositol 4-phosphate (1-16:1, 2-18:1) → phosphate + 1-phosphatidyl-1D-myo-inositol (1-16:1, 2-18:1) | Golgi membrane | 3.1.3.- | W0T8G6_KLUMD | -
r_3142: PI 3-P phosphatase (1-18:0, 2-18:1), Golgi membrane | H2O + 1-phosphatidyl-1D-myo-inositol 3-phosphate (1-18:0, 2-18:1) → phosphate + 1-phosphatidyl-1D-myo-inositol (1-18:0, 2-18:1) | Golgi membrane | 3.1.3.- | W0T8G6_KLUMD | -
r_2842: phosphatidylinositol 4-kinase (1-18:0, 2-18:1), Golgi membrane | ATP + 1-phosphatidyl-1D-myo-inositol (1-18:0, 2-18:1) → H+ + ADP + 1-phosphatidyl-1D-myo-inositol 4-phosphate (1-18:0, 2-18:1) | Golgi membrane | 2.7.1.67 | W0T621_KLUMD and W0T2U3_KLUMD | -
r_3174: PI 4-P phosphatase (1-18:0, 2-18:1), Golgi membrane | H2O + 1-phosphatidyl-1D-myo-inositol 4-phosphate (1-18:0, 2-18:1) → phosphate + 1-phosphatidyl-1D-myo-inositol (1-18:0, 2-18:1) | Golgi membrane | 3.1.3.- | W0T8G6_KLUMD | -
r_3143: PI 3-P phosphatase (1-18:1, 2-18:1), Golgi membrane | H2O + 1-phosphatidyl-1D-myo-inositol 3-phosphate (1-18:1, 2-18:1) → phosphate + 1-phosphatidyl-1D-myo-inositol (1-18:1, 2-18:1) | Golgi membrane | 3.1.3.- | W0T8G6_KLUMD | -
r_2843: phosphatidylinositol 4-kinase (1-18:1, 2-18:1), Golgi membrane | ATP + 1-phosphatidyl-1D-myo-inositol (1-18:1, 2-18:1) → H+ + ADP + 1-phosphatidyl-1D-myo-inositol 4-phosphate (1-18:1, 2-18:1) | Golgi membrane | 2.7.1.67 | W0T621_KLUMD and W0T2U3_KLUMD | -
r_3175: PI 4-P phosphatase (1-18:1, 2-18:1), Golgi membrane | H2O + 1-phosphatidyl-1D-myo-inositol 4-phosphate (1-18:1, 2-18:1) → phosphate + 1-phosphatidyl-1D-myo-inositol (1-18:1, 2-18:1) | Golgi membrane | 3.1.3.- | W0T8G6_KLUMD | -
r_3176: PI 3,5-P2 phosphatase (1-16:0, 2-16:1), cell envelope | H2O + 1-phosphatidyl-1D-myo-inositol 3,5-bisphosphate (1-16:0, 2-16:1) → 1-phosphatidyl-1D-myo-inositol 3-phosphate (1-16:0, 2-16:1) + phosphate | cell envelope | 3.1.3.-, 3.1.3.36 | W0TEM2_KLUMD or W0TDA7_KLUMD | -
r_3112: PI 3-P phosphatase (1-16:0, 2-16:1), cell envelope | H2O + 1-phosphatidyl-1D-myo-inositol 3-phosphate (1-16:0, 2-16:1) → 1-phosphatidyl-1D-myo-inositol (1-16:0, 2-16:1) + phosphate | cell envelope | 3.1.3.-, 3.1.3.36 | W0TEM2_KLUMD or W0TDA7_KLUMD | -
r_2820: phosphatidylinositol 4-kinase (1-16:0, 2-16:1), cell envelope | ATP + 1-phosphatidyl-1D-myo-inositol (1-16:0, 2-16:1) → H+ + ADP + 1-phosphatidyl-1D-myo-inositol 4-phosphate (1-16:0, 2-16:1) | cell envelope | 2.7.1.67 | W0T7R3_KLUMD or W0TBX3_KLUMD | -
r_2868: PI 4-P 5-kinase (1-16:0, 2-16:1), cell envelope | ATP + 1-phosphatidyl-1D-myo-inositol 4-phosphate (1-16:0, 2-16:1) → H+ + ADP + 1-phosphatidyl-1D-myo-inositol 4,5-bisphosphate (1-16:0, 2-16:1) | cell envelope | 2.7.1.68 | W0TCL8_KLUMD | -
r_3192: PI 4,5-P2 phosphatase (1-16:0, 2-16:1), cell envelope | 1-phosphatidyl-1D-myo-inositol 4,5-bisphosphate (1-16:0, 2-16:1) + H2O → 1-phosphatidyl-1D-myo-inositol 4-phosphate (1-16:0, 2-16:1) + phosphate | cell envelope | 3.1.3.-, 3.1.3.36 | W0TEM2_KLUMD or W0TDA7_KLUMD | -
r_3144: PI 4-P phosphatase (1-16:0, 2-16:1), cell envelope | 1-phosphatidyl-1D-myo-inositol 4-phosphate (1-16:0, 2-16:1) + H2O → 1-phosphatidyl-1D-myo-inositol (1-16:0, 2-16:1) + phosphate | cell envelope | 3.1.3.-, 3.1.3.36 | W0TEM2_KLUMD or W0TDA7_KLUMD | -
r_3177: PI 3,5-P2 phosphatase (1-16:1, 2-16:1), cell envelope | H2O + 1-phosphatidyl-1D-myo-inositol 3,5-bisphosphate (1-16:1, 2-16:1) → phosphate + 1-phosphatidyl-1D-myo-inositol 3-phosphate (1-16:1, 2-16:1) | cell envelope | 3.1.3.-, 3.1.3.36 | W0TEM2_KLUMD or W0TDA7_KLUMD | -
r_3113: PI 3-P phosphatase (1-16:1, 2-16:1), cell envelope | H2O + 1-phosphatidyl-1D-myo-inositol 3-phosphate (1-16:1, 2-16:1) → 1-phosphatidyl-1D-myo-inositol (1-16:1, 2-16:1) + phosphate | cell envelope | 3.1.3.-, 3.1.3.36 | W0TEM2_KLUMD or W0TDA7_KLUMD | -
r_2821: phosphatidylinositol 4-kinase (1-16:1, 2-16:1), cell envelope | ATP + 1-phosphatidyl-1D-myo-inositol (1-16:1, 2-16:1) → H+ + ADP + 1-phosphatidyl-1D-myo-inositol 4-phosphate (1-16:1, 2-16:1) | cell envelope | 2.7.1.67 | W0T7R3_KLUMD or W0TBX3_KLUMD | -
r_2869: PI 4-P 5-kinase (1-16:1, 2-16:1), cell envelope | ATP + 1-phosphatidyl-1D-myo-inositol 4-phosphate (1-16:1, 2-16:1) → H+ + ADP + 1-phosphatidyl-1D-myo-inositol 4,5-bisphosphate (1-16:1, 2-16:1) | cell envelope | 2.7.1.68 | W0TCL8_KLUMD | -
r_3193: PI 4,5-P2 phosphatase (1-16:1, 2-16:1), cell envelope | 1-phosphatidyl-1D-myo-inositol 4,5-bisphosphate (1-16:1, 2-16:1) + H2O → 1-phosphatidyl-1D-myo-inositol 4-phosphate (1-16:1, 2-16:1) + phosphate | cell envelope | 3.1.3.-, 3.1.3.36 | W0TEM2_KLUMD or W0TDA7_KLUMD | -
r_3145: PI 4-P phosphatase (1-16:1, 2-16:1), cell envelope | 1-phosphatidyl-1D-myo-inositol 4-phosphate (1-16:1, 2-16:1) + H2O → 1-phosphatidyl-1D-myo-inositol (1-16:1, 2-16:1) + phosphate | cell envelope | 3.1.3.-, 3.1.3.36 | W0TEM2_KLUMD or W0TDA7_KLUMD | -
r_3178: PI 3,5-P2 phosphatase (1-18:0, 2-16:1), cell envelope | H2O + 1-phosphatidyl-1D-myo-inositol 3,5-bisphosphate (1-18:0, 2-16:1) → phosphate + 1-phosphatidyl-1D-myo-inositol 3-phosphate (1-18:0, 2-16:1) | cell envelope | 3.1.3.-, 3.1.3.36 | W0TEM2_KLUMD or W0TDA7_KLUMD | -
r_3114: PI 3-P phosphatase (1-18:0, 2-16:1), cell envelope | H2O + 1-phosphatidyl-1D-myo-inositol 3-phosphate (1-18:0, 2-16:1) → 1-phosphatidyl-1D-myo-inositol (1-18:0, 2-16:1) + phosphate | cell envelope | 3.1.3.-, 3.1.3.36 | W0TEM2_KLUMD or W0TDA7_KLUMD | -
r_2822: phosphatidylinositol 4-kinase (1-18:0, 2-16:1), cell envelope | ATP + 1-phosphatidyl-1D-myo-inositol (1-18:0, 2-16:1) → H+ + ADP + 1-phosphatidyl-1D-myo-inositol 4-phosphate (1-18:0, 2-16:1) | cell envelope | 2.7.1.67 | W0T7R3_KLUMD or W0TBX3_KLUMD | -
r_2870: PI 4-P 5-kinase (1-18:0, 2-16:1), cell envelope | ATP + 1-phosphatidyl-1D-myo-inositol 4-phosphate (1-18:0, 2-16:1) → H+ + ADP + 1-phosphatidyl-1D-myo-inositol 4,5-bisphosphate (1-18:0, 2-16:1) | cell envelope | 2.7.1.68 | W0TCL8_KLUMD | -
r_3194: PI 4,5-P2 phosphatase (1-18:0, 2-16:1), cell envelope | 1-phosphatidyl-1D-myo-inositol 4,5-bisphosphate (1-18:0, 2-16:1) + H2O → 1-phosphatidyl-1D-myo-inositol 4-phosphate (1-18:0, 2-16:1) + phosphate | cell envelope | 3.1.3.-, 3.1.3.36 | W0TEM2_KLUMD or W0TDA7_KLUMD | -
r_3146: PI 4-P phosphatase (1-18:0, 2-16:1), cell envelope | 1-phosphatidyl-1D-myo-inositol 4-phosphate (1-18:0, 2-16:1) + H2O → 1-phosphatidyl-1D-myo-inositol (1-18:0, 2-16:1) + phosphate | cell envelope | 3.1.3.-, 3.1.3.36 | W0TEM2_KLUMD or W0TDA7_KLUMD | -
r_3179: PI 3,5-P2 phosphatase (1-18:1, 2-16:1), cell envelope | H2O + 1-phosphatidyl-1D-myo-inositol 3,5-bisphosphate (1-18:1, 2-16:1) → phosphate + 1-phosphatidyl-1D-myo-inositol 3-phosphate (1-18:1, 2-16:1) | cell envelope | 3.1.3.-, 3.1.3.36 | W0TEM2_KLUMD or W0TDA7_KLUMD | -
r_3115: PI 3-P phosphatase (1-18:1, 2-16:1), cell envelope | H2O + 1-phosphatidyl-1D-myo-inositol 3-phosphate (1-18:1, 2-16:1) → 1-phosphatidyl-1D-myo-inositol (1-18:1, 2-16:1) + phosphate | cell envelope | 3.1.3.-, 3.1.3.36 | W0TEM2_KLUMD or W0TDA7_KLUMD | -
r_2823: phosphatidylinositol 4-kinase (1-18:1, 2-16:1), cell envelope | ATP + 1-phosphatidyl-1D-myo-inositol (1-18:1, 2-16:1) → H+ + ADP + 1-phosphatidyl-1D-myo-inositol 4-phosphate (1-18:1, 2-16:1) | cell envelope | 2.7.1.67 | W0T7R3_KLUMD or W0TBX3_KLUMD | -
r_2871: PI 4-P 5-kinase (1-18:1, 2-16:1), cell envelope | ATP + 1-phosphatidyl-1D-myo-inositol 4-phosphate (1-18:1, 2-16:1) → H+ + ADP + 1-phosphatidyl-1D-myo-inositol 4,5-bisphosphate (1-18:1, 2-16:1) | cell envelope | 2.7.1.68 | W0TCL8_KLUMD | -